S-adenosyl-L-methionine biosynthesis in Paraburkholderia solisilvae

Class: Amino-acid biosynthesis. Proteins placed by automatic annotation (unreviewed entries).

Sub-pathway: S-adenosyl-L-methionine from L-methionine
Step 1 of 1: methionine adenosyltransferase (EC 2.5.1.6). Genes: metK (LMG29739_04719, A0A6J5EHH8)
  L-methionine + ATP + H2O = S-adenosyl-L-methionine + phosphate + diphosphate [RHEA:21080]
